# Cell division > plastid division > contractile complex > assembly regulator (ARC6)

Organism: Oryza sativa Japonica Group
Source: MapMan bin assignment (MapMan store resource 541)

Genes assigned to this bin (1):
- LOC4328130 (protein ACCUMULATION AND REPLICATION OF CHLOROPLASTS 6, chloroplastic)

Identifier: 13.5.1.2
Parent bin: Cell division > plastid division > contractile complex
